Polypeptide chain elongation in Wenxinia marina DSM 24838

Class: Protein biosynthesis. Proteins placed by automatic annotation (unreviewed entries).

Other members. Genes: efp (Wenmar_00633, A0A0D0Q8N6)
